A KEGG organism pathway
Organism: Thauera aminoaromatica (Prokaryotes > Bacteria > Betaproteobacteria > Thauera)
Derived from the reference map by orthology, which does not show that the pathway is active here.

Genes
Tmz1t_2312: ribonuclease III [K03685; EC 3.1.26.3]
Tmz1t_1994: Exonuclease RNase T and DNA polymerase III [K13288; EC 3.1.-.-]
Tmz1t_3148: protein of unknown function RIO1 [K07178; EC 2.7.11.1]

This pathway is Ribosome biogenesis in eukaryotes - Thauera aminoaromatica.
KEGG pathway tmz03008
Class: Genetic Information Processing > Translation
